Organism: Saccharum spontaneum
Source: MapMan bin assignment (PLAZA 5.0)

Genes assigned to this bin (3):
- Sspon.01G0031730-1A
- Sspon.01G0031730-2B
- Sspon.01G0031730-3D

MapMan bin: RNA processing > RNA modification > tRNA methylation > tRNA adenosine-methyltransferase (TRM13)
Identifier: 16.5.7.12
Parent bin: RNA processing > RNA modification > tRNA methylation
